Glycolysis in Chordicoccus furentiruminis MP1D12

Genome GCF_019355395.1 (Clostridia); 11 of 18 orthologous groups present.

- Pgi, Glucose-6-phosphate isomerase (COG0166; EC 5.3.1.9): G4C92_RS05615 (WP_274941603.1, 526 aa)
- PfkA, 6-phosphofructokinase, ATP- or PPi-dependent (COG0205; EC 2.7.1.11;EC 2.7.1.90): G4C92_RS06340 (WP_274941731.1, 359 aa), G4C92_RS07255 (WP_274941892.1, 343 aa), G4C92_RS12955 (WP_274940248.1, 400 aa), G4C92_RS14490 (WP_274940527.1, 419 aa)
- RbsK, 6-phosphofructokinase, ribokinase family (COG0524; EC 2.7.1.11): G4C92_RS03340 (WP_274941186.1, 296 aa), G4C92_RS04050 (WP_274941320.1, 394 aa), G4C92_RS05165 (WP_274941518.1, 312 aa), G4C92_RS08640 (WP_274941985.1, 307 aa), G4C92_RS12920 (WP_274940242.1, 326 aa)
- Pfk2, ADP-dependent 6-phosphofructokinase (COG4809; EC 2.7.1.146): G4C92_RS08030 (WP_274939348.1, 406 aa)
- Fba, Fructose bisphosphate aldolase, class II (COG0191; EC 4.1.2.13): G4C92_RS00845 (WP_274940747.1, 312 aa), G4C92_RS01255 (WP_274940821.1, 276 aa), G4C92_RS04045 (WP_274941319.1, 287 aa), G4C92_RS08035 (WP_274939349.1, 284 aa), G4C92_RS08040 (WP_274939350.1, 325 aa), G4C92_RS12960 (WP_274940249.1, 325 aa)
- TpiA, Triosephosphate isomerase (COG0149; EC 5.3.1.1): G4C92_RS13940 (WP_274940425.1, 250 aa)
- GapA, Glyceraldehyde-3-phosphate dehydrogenase (COG0057; EC 1.2.1.12): G4C92_RS13930 (WP_274940423.1, 339 aa)
- Pgk, 3-phosphoglycerate kinase (COG0126; EC 2.7.2.3): G4C92_RS13935 (WP_274940424.1, 405 aa)
- GpmI, Phosphoglycerate mutase, BPG-independent (COG0696; EC 5.4.2.12): G4C92_RS13945 (WP_274940426.1, 513 aa)
- Eno, Enolase (COG0148; EC 4.2.1.11): G4C92_RS05095 (WP_274941506.1, 433 aa)
- PykF, Pyruvate kinase (COG0469; EC 2.7.1.40): G4C92_RS06365 (WP_274941735.1, 472 aa)
Not found in this genome: Glk (COG0837), Hxk (COG5026), OxdD (COG2140), Fba1 (COG3588), FbaB (COG1830), GpmA (COG0588), ApgM (COG3635)
